A KEGG organism pathway
Organism: Clostridium neonatale (Prokaryotes > Bacteria > Clostridia > Clostridium)
Projected from a reference pathway through KEGG orthologs, so not all of it need apply to this organism.

## Reaction sequence 1
1) Acetyl-CoA <=> Acetyl phosphate. Acetyl-CoA + Orthophosphate <=> CoA + Acetyl phosphate (R00230, EC 2.3.1.8). Catalysed by phosphate acetyltransferase: pta (CNEO_3361); putative phosphotransacetylase: eutD (CNEO_2838).
2) Acetyl phosphate <=> Acetate. ATP + Acetate <=> ADP + Acetyl phosphate (R00315, EC 2.7.2.1). Catalysed by acetate kinase: ackA (CNEO_3360).

## Further reactions
  Pyruvate <=> Acetyl-CoA. 2 Reduced ferredoxin + Acetyl-CoA + CO2 + 2 H+ <=> 2 Oxidized ferredoxin + Pyruvate + CoA (R01196, EC 1.2.7.1, 1.2.7.11). Catalysed by 2-oxoglutarate/2-oxoacid ferredoxin oxidoreductase subunit alpha: CNEO_0683; 2-oxoglutarate/2-oxoacid ferredoxin oxidoreductase subunit beta: CNEO_0682; pyruvate-ferredoxin/flavodoxin oxidoreductase: CNEO_2400, pfo (CNEO_3894).
  Pyruvate <=> Acetyl-CoA. Pyruvate + CoA + Oxidized flavodoxin <=> Acetyl-CoA + CO2 + Reduced flavodoxin (R10866, EC 1.2.8.1). Catalysed by pyruvate-ferredoxin/flavodoxin oxidoreductase: CNEO_2400, pfo.
  Pyruvate <=> Phosphoenolpyruvate. ATP + Pyruvate + Orthophosphate <=> AMP + Phosphoenolpyruvate + Diphosphate (R00206, EC 2.7.9.1). Catalysed by pyruvate, orthophosphate dikinase: ppdK (CNEO_3752).
  Phosphoenolpyruvate => Pyruvate. ATP + Pyruvate <=> ADP + Phosphoenolpyruvate (R00200, EC 2.7.1.40). Catalysed by pyruvate kinase: pyk (CNEO_0700), pyk (CNEO_4438).
  Acetyl phosphate => Acetate. Acetyl phosphate + H2O <=> Acetate + Orthophosphate (R00317, EC 3.6.1.7). Catalysed by acylphosphatase: CNEO_3738.
  Acetyl-CoA + Formate <=> Pyruvate. Acetyl-CoA + Formate <=> CoA + Pyruvate (R00212, EC 2.3.1.54). Catalysed by formate C-acetyltransferase: pfl (CNEO_3527).
  Acetyl-CoA => Acetoacetyl-CoA. 2 Acetyl-CoA <=> CoA + Acetoacetyl-CoA (R00238, EC 2.3.1.9). Catalysed by acetyl-CoA C-acetyltransferase: thl (CNEO_0568), thl (CNEO_2779).
  Acetyl-CoA => (R)-2-Hydroxybutane-1,2,4-tricarboxylate. Acetyl-CoA + H2O + 2-Oxoglutarate <=> (R)-2-Hydroxybutane-1,2,4-tricarboxylate + CoA (R00271, EC 2.3.3.14). Catalysed by homocitrate synthase NifV: CNEO_0115, CNEO_1051.
  (S)-Malate <=> Pyruvate. (S)-Malate + NAD+ <=> Pyruvate + CO2 + NADH + H+ (R00214, EC 1.1.1.38). Catalysed by malate dehydrogenase (oxaloacetate-decarboxylating): CNEO_4730.
  Acetyl-CoA => Malonyl-CoA. ATP + Acetyl-CoA + HCO3- <=> ADP + Orthophosphate + Malonyl-CoA (R00742, EC 6.4.1.2). Catalysed by acetyl-CoA carboxylase, biotin carboxylase subunit: accC (CNEO_1220), accC (CNEO_3449); acetyl-CoA carboxylase carboxyl transferase subunit alpha: accA (CNEO_3447); acetyl-CoA carboxylase carboxyl transferase subunit beta: accD (CNEO_3448); acetyl-CoA carboxylase biotin carboxyl carrier protein: accB (CNEO_1219), accB (CNEO_3451).
  Acetyl-CoA <=> Acetate. Acetyl-CoA + Propanoate <=> Acetate + Propanoyl-CoA (R00928, EC 2.8.3.1). Catalysed by propionate CoA-transferase: CNEO_1656.
  Acetyl-CoA => alpha-Isopropylmalate. alpha-Isopropylmalate + CoA <=> Acetyl-CoA + 3-Methyl-2-oxobutanoic acid + H2O (R01213, EC 2.3.3.13). Catalysed by 2-isopropylmalate synthase: leuA (CNEO_0336), leuA (CNEO_2270).
  (R)-Lactate => Pyruvate. (R)-Lactate + 2 NAD+ + 2 Reduced ferredoxin <=> Pyruvate + 2 NADH + 2 Oxidized ferredoxin (R13049, EC 1.1.1.436). Catalysed by lactate dehydrogenase (NAD+,ferredoxin) subunit LctD: CNEO_2276, CNEO_2611; lactate dehydrogenase (NAD+,ferredoxin) subunit LctB: etfB (CNEO_2613).
  Phosphoenolpyruvate => Pyruvate. Nucleoside triphosphate + Pyruvate <=> NDP + Phosphoenolpyruvate (R02320, EC 2.7.1.40). Catalysed by pyruvate kinase: pyk.
  (S)-Malate <=> Fumarate. (S)-Malate <=> Fumarate + H2O (R01082, EC 4.2.1.2). Catalysed by fumarate hydratase subunit alpha: ttdA (CNEO_0256); fumarate hydratase subunit beta: fumB (CNEO_0257).
  (S)-Lactate <=> Pyruvate. (S)-Lactate + NAD+ <=> Pyruvate + NADH + H+ (R00703, EC 1.1.1.27). Catalysed by L-lactate dehydrogenase: ldh (CNEO_2377), ldh (CNEO_2502), ldh (CNEO_3523), ldh (CNEO_3977).
  (S)-Lactate <=> (R)-Lactate (R01450, EC 5.1.2.1). Catalysed by lactate racemase: CNEO_0878.
  (S)-Lactate => Pyruvate. (S)-Lactate + 2 NAD+ + 2 Reduced ferredoxin <=> Pyruvate + 2 NADH + 2 Oxidized ferredoxin (R13050, EC 1.1.1.436). Catalysed by lactate dehydrogenase (NAD+,ferredoxin) subunit LctD: CNEO_2276, CNEO_2611; lactate dehydrogenase (NAD+,ferredoxin) subunit LctB: etfB.
  Acetaldehyde <=> Acetyl-CoA. Acetaldehyde + CoA + NAD+ <=> Acetyl-CoA + NADH + H+ (R00228, EC 1.2.1.10). Catalysed by acetaldehyde dehydrogenase / alcohol dehydrogenase: adhE (CNEO_2261).
  Acetaldehyde <=> Acetate. Acetaldehyde + NAD+ + H2O <=> Acetate + NADH + H+ (R00710, EC 1.2.1.3). Catalysed by aldehyde dehydrogenase (NAD+): CNEO_2240, ald (CNEO_2737).
  Ethanol <=> Acetaldehyde. Ethanol + NAD+ <=> Acetaldehyde + NADH + H+ (R00754, EC 1.1.1.1). Catalysed by alcohol dehydrogenase: CNEO_3234; acetaldehyde dehydrogenase / alcohol dehydrogenase: adhE.
  (R)-S-Lactoylglutathione => (R)-Lactate. (R)-S-Lactoylglutathione + H2O <=> Glutathione + (R)-Lactate (R01736, EC 3.1.2.6). Catalysed by hydroxyacylglutathione hydrolase: CNEO_1912, CNEO_4146.
  (R)-S-Lactoylglutathione <=> Methylglyoxal. (R)-S-Lactoylglutathione <=> Glutathione + Methylglyoxal (R02530, EC 4.4.1.5). Catalysed by lactoylglutathione lyase: CNEO_1479, gloA (CNEO_4145).

Name of this pathway: Pyruvate metabolism - Clostridium neonatale
KEGG pathway cnn00620
Class: Metabolism > Carbohydrate metabolism

## Modules complete in this genome
  Phosphate acetyltransferase-acetate kinase pathway, acetyl-CoA => acetate (M00579)
  Pyruvate oxidation, pyruvate => acetyl-CoA (M00307)
